Lipid metabolism > fatty acid biosynthesis > mitochondrial fatty acid synthase (mtFAS) system
Solanum tuberosum, MapMan bin assignment (PLAZA 5.0)

Identifier: 5.1.5
Parent bin: Lipid metabolism > fatty acid biosynthesis
Child terms with annotated genes: Lipid metabolism > fatty acid biosynthesis > mitochondrial fatty acid synthase (mtFAS) system > acyl carrier protein (mtACP) (6); Lipid metabolism > fatty acid biosynthesis > mitochondrial fatty acid synthase (mtFAS) system > phosphopantetheinyl transferase (mtPPT) (1); Lipid metabolism > fatty acid biosynthesis > mitochondrial fatty acid synthase (mtFAS) system > malonyl-CoA synthetase (mtMCS) (1); Lipid metabolism > fatty acid biosynthesis > mitochondrial fatty acid synthase (mtFAS) system > malonyl-CoA:ACP transacylase (MCAT) (1); Lipid metabolism > fatty acid biosynthesis > mitochondrial fatty acid synthase (mtFAS) system > ketoacyl-ACP synthase (mtKAS) (1); Lipid metabolism > fatty acid biosynthesis > mitochondrial fatty acid synthase (mtFAS) system > hydroxyacyl-ACP dehydratase (mtHD) (1); Lipid metabolism > fatty acid biosynthesis > mitochondrial fatty acid synthase (mtFAS) system > enoyl-ACP reductase (mtER) (3)

Lipid metabolism > fatty acid biosynthesis > mitochondrial fatty acid synthase (mtFAS) system > acyl carrier protein (mtACP) (6):
LOC102580953 LOC102587604 LOC102580333 LOC102598187 LOC102585547 LOC102585513

Lipid metabolism > fatty acid biosynthesis > mitochondrial fatty acid synthase (mtFAS) system > phosphopantetheinyl transferase (mtPPT) (1):
PGSC0003DMG402008870

Lipid metabolism > fatty acid biosynthesis > mitochondrial fatty acid synthase (mtFAS) system > malonyl-CoA synthetase (mtMCS) (1):
- LOC102592845 (malonate--CoA ligase)

Lipid metabolism > fatty acid biosynthesis > mitochondrial fatty acid synthase (mtFAS) system > malonyl-CoA:ACP transacylase (MCAT) (1):
- LOC102601265 (malonyl CoA-acyl carrier protein transacylase)

Lipid metabolism > fatty acid biosynthesis > mitochondrial fatty acid synthase (mtFAS) system > ketoacyl-ACP synthase (mtKAS) (1):
LOC102585413

Lipid metabolism > fatty acid biosynthesis > mitochondrial fatty acid synthase (mtFAS) system > hydroxyacyl-ACP dehydratase (mtHD) (1):
LOC102588137

Lipid metabolism > fatty acid biosynthesis > mitochondrial fatty acid synthase (mtFAS) system > enoyl-ACP reductase (mtER) (3):
LOC102601699 PGSC0003DMG401029354 PGSC0003DMG402029257
